EMBL GEMs Aneurinibacillus terranovensis DSM 18919: Tyrosine, Tryptophan, and Phenylalanine Metabolism
Organism: Aneurinibacillus terranovensis DSM 18919
20 reactions and 26 genes.
The model file names no subsystems; reactions are grouped by the subsystem or pathway that their identifiers have in BiGG, VMH, KEGG or MetaCyc, so a group may be only a fragment of its pathway.

- D-Erythrose 4-phosphate + H2O + Phosphoenolpyruvate → 2-Dehydro-3-deoxy-D-arabino-heptonate 7-phosphate + Phosphate in the cytosol. 3-deoxy-D-arabino-heptulosonate 7-phosphate synthetase (EC 2.5.1.54), encoded by WP_027416859.1.
- 2-Dehydro-3-deoxy-D-arabino-heptonate 7-phosphate → 3-Dehydroquinate + Phosphate in the cytosol. 3-dehydroquinate synthase (EC 4.2.3.4), encoded by WP_027417492.1.
- 3-Dehydroquinate → 3-Dehydroshikimate + H2O in the cytosol. 3-dehydroquinate dehydratase, irreversible (EC 4.2.1.10), encoded by WP_027414681.1 or WP_027417586.1.
- 3-Dehydroshikimate + H+ + NADPH ⇌ NADP+ + Shikimate in the cytosol. Shikimate dehydrogenase (EC 1.1.1.282), encoded by WP_027415428.1 or WP_027417707.1.
- ATP + Shikimate → ADP + H+ + Shikimate 5-phosphate in the cytosol. Shikimate kinase (EC 2.7.1.71), encoded by WP_027415443.1.
- Phosphoenolpyruvate + Shikimate 5-phosphate ⇌ 5-O-(1-Carboxyvinyl)-3-phosphoshikimate + Phosphate in the cytosol. 3-phosphoshikimate 1-carboxyvinyltransferase (EC 2.5.1.19), encoded by WP_027417502.1.
- 5-O-(1-Carboxyvinyl)-3-phosphoshikimate → Chorismate + Phosphate in the cytosol. Chorismate synthase (EC 4.2.3.5), encoded by WP_027417491.1.
- Chorismate + L-Glutamine → Anthranilate + L-Glutamate + H+ + Pyruvate in the cytosol. Anthranilate synthase (EC 4.1.3.27), encoded by WP_027415791.1 and WP_027417494.1.
- Anthranilate + 5-Phospho-alpha-D-ribose 1-diphosphate → Diphosphate + N-(5-Phospho-D-ribosyl)anthranilate in the cytosol. Anthranilate phosphoribosyltransferase (EC 2.4.2.18), encoded by WP_027417495.1.
- N-(5-Phospho-D-ribosyl)anthranilate → 1-(2-Carboxyphenylamino)-1-deoxy-D-ribulose 5-phosphate in the cytosol. Phosphoribosylanthranilate isomerase (irreversible) (EC 5.3.1.24), encoded by WP_027417497.1.
- 1-(2-Carboxyphenylamino)-1-deoxy-D-ribulose 5-phosphate + H+ → C'-(3-Indolyl)-glycerol 3-phosphate + CO2 + H2O in the cytosol. Indole-3-glycerol-phosphate synthase (EC 4.1.1.48), encoded by WP_027417496.1.
- C'-(3-Indolyl)-glycerol 3-phosphate + L-Serine → Glyceraldehyde 3-phosphate + H2O + L-Tryptophan in the cytosol. Tryptophan synthase (indoleglycerol phosphate) (EC 4.2.1.20), encoded by WP_027417498.1 and WP_081413510.1.
- C'-(3-Indolyl)-glycerol 3-phosphate → Glyceraldehyde 3-phosphate + Indole in the cytosol. Tryptophan synthase (indoleglycerol phosphate) (EC 4.2.1.20), encoded by WP_081413510.1.
- Indole + L-Serine → H2O + L-Tryptophan in the cytosol. Tryptophan synthase (indole) (EC 4.2.1.20), encoded by WP_027417498.1.
- 2-Oxoglutarate + L-Phenylalanine ⇌ L-Glutamate + Phenylpyruvate in the cytosol. Phenylalanine transaminase (EC 2.6.1.9), encoded by WP_027414723.1 or WP_027415444.1 or WP_027416299.1 or WP_027417389.1 or WP_027417500.1 or WP_035102368.1.
- 2-Oxoglutarate + L-Tyrosine ⇌ 3-(4-Hydroxyphenyl)pyruvate + L-Glutamate in the cytosol. Tyrosine transaminase (EC 2.6.1.1, 2.6.1.5, 2.6.1.57), encoded by WP_027415444.1 or WP_027416299.1 or WP_027417389.1 or WP_027417500.1 or WP_035102368.1.
- 3-(4-Hydroxyphenyl)pyruvate + CoA + Ferredoxin (oxidized form 4:2) ⇌ CO2 + H+ + 4 Hydroxyphenylacetyl CoA C29H42N7O18P3S + Ferredoxin (reduced form 4:2) in the cytosol. Indolepyruvate ferredoxin oxidoreductase (hydroxyphenylpyvurate), no gene assigned.
- Chorismate → Prephenate in the cytosol. Chorismate mutase (EC 5.4.99.5), encoded by WP_027414901.1 or WP_027416859.1 or WP_027417493.1.
- NAD+ + Prephenate → 3-(4-Hydroxyphenyl)pyruvate + CO2 + NADH in the cytosol. Prephenate dehydrogenase (EC 1.3.1.12), encoded by WP_027417501.1.
- H+ + Prephenate → CO2 + H2O + Phenylpyruvate in the cytosol. Prephenate dehydratase (EC 4.2.1.91), encoded by WP_027414905.1.